MapMan bin: Protein translocation > endoplasmic reticulum > co-translational insertion system > SRP (signal recognition particle) complex
Species: Punica granatum
Database: MapMan bin assignment (PLAZA 5.0)
Identifier: 23.3.1.1
Parent bin: Protein translocation > endoplasmic reticulum > co-translational insertion system
Child terms with annotated genes: Protein translocation > endoplasmic reticulum > co-translational insertion system > SRP (signal recognition particle) complex > component SRP19 (1); Protein translocation > endoplasmic reticulum > co-translational insertion system > SRP (signal recognition particle) complex > component SRP72 (1); Protein translocation > endoplasmic reticulum > co-translational insertion system > SRP (signal recognition particle) complex > component SRP9 (1); Protein translocation > endoplasmic reticulum > co-translational insertion system > SRP (signal recognition particle) complex > component SRP14 (1); Protein translocation > endoplasmic reticulum > co-translational insertion system > SRP (signal recognition particle) complex > component SRP54 (2); Protein translocation > endoplasmic reticulum > co-translational insertion system > SRP (signal recognition particle) complex > component SRP68 (1)

Protein translocation > endoplasmic reticulum > co-translational insertion system > SRP (signal recognition particle) complex > component SRP19 (1):
PGR044G0309

Protein translocation > endoplasmic reticulum > co-translational insertion system > SRP (signal recognition particle) complex > component SRP72 (1):
- PGR102G0273

Protein translocation > endoplasmic reticulum > co-translational insertion system > SRP (signal recognition particle) complex > component SRP9 (1):
- PGR102G1093

Protein translocation > endoplasmic reticulum > co-translational insertion system > SRP (signal recognition particle) complex > component SRP14 (1):
- PGR004G0495

Protein translocation > endoplasmic reticulum > co-translational insertion system > SRP (signal recognition particle) complex > component SRP54 (2):
PGR004G2643, PGR031G3144

Protein translocation > endoplasmic reticulum > co-translational insertion system > SRP (signal recognition particle) complex > component SRP68 (1):
PGR083G0006
